One subsystem of Citrobacter_braakii_strain_FDAARGOS_638_strain_Not_applicable_SEED_model (emmamglass/reconstructor), a genome-scale metabolic model of Citrobacter braakii: 29 reactions and 23 genes.
The model file names no subsystems; reactions are grouped by the subsystem or pathway that their identifiers have in BiGG, VMH, KEGG or MetaCyc, so a group may be only a fragment of its pathway.

reaction | equation | compartment | EC | gene rule | PMID
Uroporphyrinogen I carboxy-lyase | 4 H+ + UroporphyrinogenI <=> 4 CO2 + CoproporphyrinogenI | cytosol_0 | 4.1.1.37 | fig|57706.84.peg.1554 | -
ATP:cob(I)yrinic acid-a,c-diamide Cobeta-adenosyltransferase | ATP + H+ + Cob(I)yrinate diamide <=> Triphosphate + Adenosyl cobyrinate diamide | cytosol_0 | 2.5.1.17 | fig|57706.84.peg.2805 or fig|57706.84.peg.3551 | -
ATP:cobinamide Cobeta-adenosyltransferase | ATP + H+ + Cobinamide <=> Triphosphate + Adenosyl cobinamide | cytosol_0 | 2.5.1.17 | fig|57706.84.peg.3551 or fig|57706.84.peg.2805 | -
Adenosyl cobinamide kinase | ATP + Adenosyl cobinamide <=> ADP + H+ + Adenosyl cobinamide phosphate | cytosol_0 | 2.7.1.156 | fig|57706.84.peg.4393 or fig|57706.84.peg.2090 | -
adenosylcobyric acid:(R)-1-aminopropan-2-yl phosphate ligase | ATP + (R)-1-Aminopropan-2-yl phosphate + Adenosylcobyric acid <=> ADP + Phosphate + H+ + Adenosyl cobinamide phosphate | cytosol_0 | 6.3.1.10 | fig|57706.84.peg.4409 | -
Adenosyl cobinamide phosphate guanyltransferase | GTP + Adenosyl cobinamide phosphate <=> PPi + H+ + Adenosylcobinamide-GDP | cytosol_0 | 2.7.7.62 | fig|57706.84.peg.4393 | -
Adenosylcobalamin 5'-phosphate synthase | alpha-Ribazole + Adenosylcobinamide-GDP <=> H+ + GMP + Calomide | cytosol_0 | 2.7.8.26 | fig|57706.84.peg.4392 | -
rxn04413 | GTP + Adenosyl cobinamide <=> GDP + H+ + Adenosyl cobinamide phosphate | cytosol_0 | 2.7.1.156 | fig|57706.84.peg.4393 or fig|57706.84.peg.2090 | -
adenosylcobyric acid:(R)-1-aminopropan-2-ol ligase (ADP-forming) | ATP + 1-Aminopropan-2-ol + Adenosylcobyric acid <=> ADP + Phosphate + H+ + Adenosyl cobinamide | cytosol_0 | 6.3.1.10 | fig|57706.84.peg.4409 | -
adenosylcobyric acid synthase (glutamine-hydrolysing) | 4 H2O + 4 ATP + 4 L-Glutamine + Adenosyl cobyrinate diamide <=> 4 ADP + 4 Phosphate + 4 L-Glutamate + 4 H+ + Adenosylcobyric acid | cytosol_0 | 6.3.5.10 | fig|57706.84.peg.4394 | -
L-Glutamate:tRNA(Glu) ligase (AMP-forming) | ATP + L-Glutamate + tRNA-Glu => PPi + AMP + H+ + L-Glutamyl-tRNA-Glu | cytosol_0 | 6.1.1.17, 6.1.1.24 | fig|57706.84.peg.4823 | -
L glutamate semialdehyde NADP plus oxidoreductaseL glutamyl tRNAGlu forming | NADPH + H+ + L-Glutamyl-tRNA-Glu <=> NADP + L-Glutamate1-semialdehyde + tRNA-Glu | cytosol_0 | 1.2.1.70 | fig|57706.84.peg.3422 | -
5 aminolevulinate hydro lyase adding 5 aminolevulinate and cyclizing porphobilinogen forming | 2 5-Aminolevulinate => 2 H2O + H+ + Porphobilinogen | cytosol_0 | 4.2.1.24 | fig|57706.84.peg.2404 | -
porphobilinogen 4 2 carboxyethyl 3 carboxymethylpyrrol 2 ylmethyltransferase hydrolysing | H2O + 4 Porphobilinogen => 4 NH3 + Hydroxymethylbilane | cytosol_0 | 2.5.1.61, 4.3.1.8 | fig|57706.84.peg.1358 | -
Hydroxymethylbilane hydro-lyase(cyclizing) | Hydroxymethylbilane <=> H2O + UroporphyrinogenIII | cytosol_0 | 4.2.1.75 | fig|57706.84.peg.1357 or fig|57706.84.peg.2369 | -
Uroporphyrinogen-III carboxy-lyase | 4 H+ + UroporphyrinogenIII <=> 4 CO2 + CoproporphyrinogenIII | cytosol_0 | 4.1.1.37 | fig|57706.84.peg.1554 | -
coproporphyrinogen III S adenosyl L methionine oxidoreductasedecarboxylating | 2 S-Adenosyl-L-methionine + CoproporphyrinogenIII <=> 2 CO2 + 2 L-Methionine + ProtoporphyrinogenIX + 2 5'-Deoxyadenosine | cytosol_0 | 1.3.98.3, 1.3.99.22 | fig|57706.84.peg.1412 | -
Coproporphyrinogen:oxygen oxidoreductase(decarboxylating) | O2 + 2 H+ + CoproporphyrinogenIII <=> 2 H2O + 2 CO2 + ProtoporphyrinogenIX | cytosol_0 | 1.3.3.3 | fig|57706.84.peg.4859 | -
L-threonine-O-3-phosphate carboxy-lyase | H+ + L-Threonine phosphate => CO2 + (R)-1-Aminopropan-2-yl phosphate | cytosol_0 | 4.1.1.81 | fig|57706.84.peg.2712 | -
precorrin-8X methylmutase | 2 H+ + Cobalt-precorrin 8 <=> Cobyrinate | cytosol_0 | 5.4.1.2, 5.4.99.60 | fig|57706.84.peg.2750 | -
cobIalamin NAD plus oxidoreductase | NAD + H+ + 2 Cbl <=> NADH + 2 Vitamin B12r | cytosol_0 | 1.16.1.4 | fig|57706.84.peg.4429 | -
Nicotinate nucleotide dimethylbenzimidazole phospho D ribosyltransferase | Nicotinate ribonucleotide + Dimethylbenzimidazole <=> H+ + Niacin + alpha-Ribazole 5'-phosphate | cytosol_0 | 2.4.2.21 | fig|57706.84.peg.4391 | -
alpha-ribazole 5-phosphate phosphatase | H2O + alpha-Ribazole 5'-phosphate => Phosphate + alpha-Ribazole | cytosol_0 | 3.1.3.73 | fig|57706.84.peg.2711 | -
Precorrin 8X 11,12-methylmutase | 3 H+ + Precorrin 8 <=> Hydrogenobyrinate | cytosol_0 | 5.4.1.2, 5.4.99.61 | fig|57706.84.peg.2750 | -
Fe(II):oxygen oxidoreductase | 2 H2O + 4 fe3 => 4 Fe2+ + O2 + 4 H+ | cytosol_0 | 1.16.3.1 | unknown gene | -
protoheme ferro lyase protoporphyrin forming | Protoporphyrin + Fe2+ <=> Heme + 2 H+ | cytosol_0 | 4.99.1.1 | fig|57706.84.peg.2529 | -
S-Adenosyl-L-methionine:uroporphyrin-III C-methyltransferase | Fe2+ + Sirohydrochlorin => 2 H+ + Siroheme | cytosol_0 | 4.99.1.4 | unknown gene | -
S-Adenosyl-L-methionine:uroporphyrin-III C-methyltransferase | NAD + Precorrin 2 => Sirohydrochlorin + NADH + 2 H+ | cytosol_0 | 1.3.1.76 | unknown gene | -
sirohydrochlorin cobalt-lyase | Co2+ + Sirohydrochlorin <=> 2 H+ + Cobalt-precorrin 2 | cytosol_0 | 4.99.1.3 | fig|57706.84.peg.4400 | -

Subsystem: Porphyrin and chlorophyll metabolism